Ligand: IL36G
Organism: Pan troglodytes

Receptors in cell-cell communication lists:
IL1RAP: listed by ConnectomeDB2025; inferred from the human pair; PMID 14734551
IL1RL2: listed by ConnectomeDB2025; inferred from the human pair; PMID 11466363, 14734551, 29180446